MapMan bin: Protein biosynthesis > organelle machinery > mitochondrial ribosome > large ribosomal subunit proteome > component mtRPL9
Species: Durio zibethinus
Database: MapMan bin assignment (PLAZA 5.0)
Identifier: 17.7.1.1.9
Parent bin: Protein biosynthesis > organelle machinery > mitochondrial ribosome > large ribosomal subunit proteome

Genes assigned to this bin (2):
- Duzib114G0832
- Duzib128G1952
